Oxidative phosphorylation - Gemella sanguinis
KEGG pathway gsa00190
Organism: Gemella sanguinis (Prokaryotes > Bacteria > Bacilli > Gemella)
The steps and any description are KEGG's general ones. This genome's genes are matched to them by orthology.
Only part of this genome's gene assignments is listed here.
Class: Metabolism > Energy metabolism

## Genes
  cydB (FOC50_07910): cytochrome bd ubiquinol oxidase subunit II [K00426; EC 7.1.1.7]
  atpB (FOC50_06840): F-type H+-transporting ATPase subunit a [K02108]
  atpF (FOC50_06850): F-type H+-transporting ATPase subunit b [K02109]
  atpE (FOC50_06845): F-type H+-transporting ATPase subunit c [K02110]
  atpD (FOC50_06870): F-type H+/Na+-transporting ATPase subunit beta [K02112; EC 7.1.2.2, 7.2.2.1]
  atpH (FOC50_06855): F-type H+-transporting ATPase subunit delta [K02113]
  FOC50_06875: F0F1 ATP synthase subunit epsilon [K02114]

## Modules complete in this genome
  F-type ATPase, prokaryotes and chloroplasts (M00157)
